Organism: Beta vulgaris subsp. vulgaris
Source: MapMan bin assignment (MapMan store resource 534)

Genes assigned to this bin (1):
- bv9_210560_azjz

MapMan bin: Protein biosynthesis > aminoacyl-tRNA synthetase activities > glutamyl-tRNA-dependent amidotransferase complex > component GatA
Identifier: 17.2.8.1
Parent bin: Protein biosynthesis > aminoacyl-tRNA synthetase activities > glutamyl-tRNA-dependent amidotransferase complex
